A KEGG organism pathway
Organism: Dryobates pubescens (Downy woodpecker) (Eukaryotes > Animals > Birds > other Telluraves)
Derived from the reference map by orthology, which does not show that the pathway is active here.

Reaction sequence 1 (genes listed for only part of it)
1) L-Histidine => Urocanate. L-Histidine <=> Urocanate + Ammonia (R01168, EC 4.3.1.3). Catalysed by histidine ammonia-lyase: HAL (104299187).
2) Urocanate => 4-Imidazolone-5-propanoate. 4-Imidazolone-5-propanoate <=> Urocanate + H2O (R02914, EC 4.2.1.49). Catalysed by urocanate hydratase: UROC1 (104308077).
3) 4-Imidazolone-5-propanoate => N-Formimino-L-glutamate. 4-Imidazolone-5-propanoate + H2O <=> N-Formimino-L-glutamate (R02288, EC 3.5.2.7). Catalysed by imidazolonepropionase: AMDHD1 (104299189).
4) N-Formimino-L-glutamate => N-Formyl-L-glutamate. Reaction R02286. No gene is listed for this step.
5) N-Formyl-L-glutamate => L-Glutamate. Reaction R00525. No gene is listed for this step.
Alternative to steps 4-5: N-Formimino-L-glutamate <=> L-Glutamate. 5-Formiminotetrahydrofolate + L-Glutamate <=> Tetrahydrofolate + N-Formimino-L-glutamate (R02287, EC 2.1.2.5). Catalysed by glutamate formiminotransferase / formiminotetrahydrofolate cyclodeaminase: FTCD (104300196).

Further reactions
beta-Alanyl-N(pi)-methyl-L-histidine => N(pi)-Methyl-L-histidine. beta-Alanyl-N(pi)-methyl-L-histidine + H2O <=> beta-Alanine + N(pi)-Methyl-L-histidine (R03288, EC 3.4.13.20). Catalysed by beta-Ala-His dipeptidase: 104302225.
Imidazole-4-acetaldehyde => Imidazole-4-acetate. Imidazole-4-acetaldehyde + NAD+ + H2O <=> Imidazole-4-acetate + NADH + H+ (R04065, EC 1.2.1.3). Catalysed by aldehyde dehydrogenase (NAD+): 104302807, ALDH3A2 (104302808), ALDH2 (104308419); aldehyde dehydrogenase family 9 member A1: ALDH9A1 (104301538); aldehyde dehydrogenase family 7 member A1: ALDH7A1 (104299619).
N-Formyl-L-aspartate => L-Aspartate. N-Formyl-L-aspartate + H2O <=> Formate + L-Aspartate (R00526, EC 3.5.1.15). Catalysed by aspartoacylase: ASPA (104302726).
Carnosine => L-Histidine. Carnosine + H2O <=> beta-Alanine + L-Histidine (R01166, EC 3.4.13.18, 3.4.13.20). Catalysed by beta-Ala-His dipeptidase: 104302225; cytosolic nonspecific dipeptidase: CNDP2 (104302219).
L-Histidine => Histamine. L-Histidine <=> Histamine + CO2 (R01167, EC 4.1.1.22). Catalysed by histidine decarboxylase: HDC (104297349).
Histamine => N-Methylhistamine. S-Adenosyl-L-methionine + Histamine <=> S-Adenosyl-L-homocysteine + N-Methylhistamine (R02155, EC 2.1.1.8). Catalysed by histamine N-methyltransferase: 104306702.
N-Methylhistamine => Methylimidazole acetaldehyde. N-Methylhistamine + H2O + Oxygen <=> Methylimidazole acetaldehyde + Ammonia + Hydrogen peroxide (R04674, EC 1.4.3.4). Catalysed by monoamine oxidase: 104303668, 104303808.
Methylimidazole acetaldehyde => Methylimidazoleacetic acid. Methylimidazole acetaldehyde + NAD+ + H2O <=> Methylimidazoleacetic acid + NADH + H+ (R04996, EC 1.2.1.5). Catalysed by aldehyde dehydrogenase (NAD(P)+): ALDH3B1 (104299763), 104299808.
Carnosine => beta-Alanyl-N(pi)-methyl-L-histidine. S-Adenosyl-L-methionine + Carnosine <=> S-Adenosyl-L-homocysteine + beta-Alanyl-N(pi)-methyl-L-histidine (R02144, EC 2.1.1.22). Catalysed by carnosine N-methyltransferase: CARNMT1 (104301496); carnosine N-methyltransferase: 104296929.

Compounds on the reference map, across all species
L-Glutamate; 2-Oxoglutarate; L-Aspartate; 5-Phospho-alpha-D-ribose 1-diphosphate; L-Histidine; Carnosine; Histamine; N-Formimino-L-glutamate; Urocanate; L-Histidinol; N-Formyl-L-aspartate; N-Formyl-L-glutamate; L-Histidinol phosphate; N(pi)-Methyl-L-histidine; beta-Alanyl-N(pi)-methyl-L-histidine; 3-(Imidazol-4-yl)-2-oxopropyl phosphate; L-Histidinal; 1-(5-Phospho-D-ribosyl)-ATP; Phosphoribosyl-AMP; Imidazole-4-acetate; Imidazol-5-yl-pyruvate; N-Formimino-L-aspartate; 4-Imidazolone-5-propanoate; 1-(5-Phosphoribosyl)imidazole-4-acetate; D-erythro-1-(Imidazol-4-yl)glycerol 3-phosphate; 1-(5'-Phosphoribosyl)-5-amino-4-imidazolecarboxamide; 5-(5-Phospho-D-ribosylaminoformimino)-1-(5-phosphoribosyl)-imidazole-4-carboxamide; N-(5'-Phospho-D-1'-ribulosylformimino)-5-amino-1-(5''-phospho-D-ribosyl)-4-imidazolecarboxamide; N-Methylhistamine; Imidazole-4-acetaldehyde; (1-Ribosylimidazole)-4-acetate; 4-Imidazolone-5-acetate; 4-(beta-Acetylaminoethyl)imidazole; Hydantoin-5-propionate; Imidazole lactate; Ergothioneine; Thiourocanic acid; 4-Oxoglutaramate; Hercynine; Methylimidazole acetaldehyde; Methylimidazoleacetic acid; N-Carbamyl-L-glutamate; Isoglutamine; Formylisoglutamine; Dihydrourocanate; S-(Hercyn-2-yl)-L-cysteine S-oxide; gamma-L-Glutamyl-S-(hercyn-2-yl)-L-cysteine S-oxide

The pathway described above: Histidine metabolism - Dryobates pubescens (Downy woodpecker)
KEGG pathway dpub00340
Class: Metabolism > Amino acid metabolism

Modules complete in this genome
Histidine degradation, histidine => N-formiminoglutamate => glutamate (M00045)

Related pathways
Pentose phosphate pathway; Purine metabolism; Alanine, aspartate and glutamate metabolism
